Organism: Todus mexicanus. Proteins placed by automatic annotation (unreviewed entries).

Sub-pathway: N-acetylputrescine from putrescine
Step 1 of 1: diamine N-acetyltransferase (EC 2.3.1.57). Genes: Sat1 (TODMEX_R07512, A0A851DPC6)
  an alkane-alpha,omega-diamine + acetyl-CoA = an N-acetylalkane-alpha,omega-diamine + CoA + H(+) [RHEA:11116]
  spermidine + acetyl-CoA = N(1)-acetylspermidine + CoA + H(+) [RHEA:28150]
  spermine + acetyl-CoA = N(1)-acetylspermine + CoA + H(+) [RHEA:33099]

Pathway: putrescine degradation (amine and polyamine degradation) in Todus mexicanus.
